Curtobacterium flaccumfaciens HS 27
===================================

Carbohydrate-active enzymes of this genome, by CAZy family (locus or protein name [GenBank protein]).
Taxonomy ID: 2035
Lineage: cellular organisms; Bacteria; Bacillati; Actinomycetota; Actinomycetes; Micrococcales; Microbacteriaceae; Curtobacterium
Glycoside Hydrolases (GH) in 67 proteins; GlycosylTransferases (GT) in 57 proteins; Carbohydrate Esterases (CE) in 4 proteins; Carbohydrate-Binding Modules (CBM) in 14 proteins

GH1 (1): N8D75_04895 [UXN30346.2]
GH2 (3): N8D75_09105 [UXN27279.1]; N8D75_00115 [UXN28759.1]; N8D75_05025 [UXN29648.2]
GH3 (2): N8D75_17345 [UXN28722.1]; N8D75_06340 (fragment) [UXN30353.2]
GH5 (1): N8D75_07815 [UXN30145.1]
GH6 (2): N8D75_13955 [UXN28109.1]; N8D75_08240 [UXN30223.1]
GH8 (1): N8D75_07505 (fragment) [UXN30090.2]
GH10 (1): N8D75_17105 [UXN28675.1]
GH12 (1): N8D75_17670 [UXN30549.1]
GH13 (5): N8D75_11905 (TreS) [UXN27764.1]; N8D75_07525 (TreY) [UXN30094.1]; N8D75_15680 [UXN30443.1]; N8D75_15835 [UXN28447.1]; N8D75_04420 [XNZ66301.1]
GH15 (2): N8D75_09855 [UXN27415.1]; N8D75_04370 [UXN29532.1]
GH16 (2): N8D75_10560 [UXN27532.1]; N8D75_13455 [UXN28021.2]
GH18 (1): N8D75_07825 [UXN30147.1]
GH20 (2): N8D75_05120 [UXN29666.1]; N8D75_17165 [UXN28687.2]
GH25 (1): N8D75_13990 [UXN28115.1]
GH26 (1): N8D75_10745 [UXN27565.1]
GH28 (1): N8D75_17640 (fragment) [UXN30548.1]
GH31 (1): N8D75_08870 [UXN27240.2]
GH35 (1): N8D75_15870 [UXN28454.1]
GH36 (3): N8D75_09135 [UXN27285.1]; N8D75_09100 [UXN30383.2]; N8D75_15360 [XNZ66237.1]
GH38 (2): N8D75_07820 [UXN30146.1]; N8D75_00855 [UXN28893.1]
GH42 (3): N8D75_09095 (fragment) [UXN27278.1]; N8D75_17130 [UXN28680.1]; N8D75_18235 [XNZ66156.1]
GH43 (1): N8D75_08965 [UXN27257.1]
GH51 (1): N8D75_15895 [UXN28458.1]
GH55 (1): N8D75_15950 [UXN28469.1]
GH65 (1): N8D75_01790 [UXN29064.1]
GH78 (1): N8D75_15540 [UXN28391.2]
GH92 (4): N8D75_01905 [UXN29087.1]; N8D75_00780 (fragment) [UXN30321.1]; N8D75_00785 (fragment) [UXN28879.1]; N8D75_17980 [XNZ66263.1]
GH114 (1): N8D75_01635 [UXN30328.1]
GH127 (1): N8D75_15795 [UXN28439.1]
GH184 (2): N8D75_17840 [UXN30494.1]; N8D75_09360 [UXN27329.1]
GHnc (7): N8D75_16010 [UXN28479.1]; N8D75_13935 [UXN28106.1]; N8D75_06345 (fragment) [UXN30354.1]; N8D75_14280 [UXN28168.1]; N8D75_06350 (fragment) [UXN29895.1]; N8D75_15565 [UXN28395.1]; N8D75_06240 [UXN29876.1]
GHnc+CBM50 (1): N8D75_18085 [XNZ66295.1]
GT2 (16): N8D75_10740 [UXN27564.2]; N8D75_13480 (fragment) [UXN28026.2]; N8D75_13885 [UXN28097.1]; N8D75_07485 [UXN30369.2]; N8D75_06230 [UXN29874.1]; N8D75_13430 [UXN28016.1]; N8D75_04225 [UXN29504.1]; N8D75_13470 [UXN28024.1]; N8D75_13835 [UXN28087.1]; N8D75_13875 [UXN28095.1]; N8D75_05970 [UXN29824.1]; N8D75_07515 [UXN30092.1]; N8D75_13905 [UXN28101.1]; N8D75_16745 [UXN28609.2]; N8D75_07210 [UXN30042.1]; N8D75_18360 [XNZ66220.1]
GT2+GTnc (1): N8D75_13840 [UXN28088.1]
GT4 (18): N8D75_11420 [UXN27685.1]; N8D75_11925 (GlgA) [UXN27768.1]; N8D75_09385 [UXN27334.1]; N8D75_10500 [UXN27520.1]; N8D75_10165 [UXN27464.2]; N8D75_11895 [UXN30403.1]; N8D75_05420 [UXN29722.1]; N8D75_05440 (fragment) [UXN29726.1]; N8D75_04945 [UXN29634.1]; N8D75_04930 [UXN29631.1]; N8D75_13450 [UXN28020.1]; N8D75_04950 [UXN29635.1]; N8D75_14140 [UXN28143.1]; N8D75_14005 [UXN28118.1]; N8D75_13930 [UXN28105.1]; N8D75_05430 [UXN29724.1]; N8D75_05415 [UXN29721.1]; N8D75_13880 [UXN28096.1]
GT9 (3): N8D75_11440 [UXN27689.1]; N8D75_11430 [UXN27687.1]; N8D75_11400 [UXN27681.1]
GT20 (1): N8D75_13580 (OtsA) [UXN28042.1]
GT28 (1): N8D75_09745 (MurG) [UXN27395.1]
GT39 (1): N8D75_16550 [UXN28572.1]
GT51 (3): N8D75_14350 [UXN28180.1]; N8D75_07315 [UXN30058.1]; N8D75_15935 [UXN28466.1]
GT81 (1): N8D75_08665 [UXN30293.1]
GT119 (2): N8D75_09740 (FtsW) [UXN27394.1]; N8D75_02600 [UXN29214.1]
GT133 (1): N8D75_04940 [UXN29633.1]
GTnc (8): N8D75_11385 [UXN27678.1]; N8D75_11425 [UXN27686.1]; N8D75_14540 [UXN28214.1]; N8D75_13440 [UXN28018.1]; N8D75_13950 (fragment) [UXN28108.2]; N8D75_07220 [UXN30366.1]; N8D75_13800 [UXN28082.2]; N8D75_18125 [XNZ66311.1]
CE7 (1): N8D75_06365 [UXN29898.1]
CE9 (2): N8D75_01975 (NagA) [UXN29100.1]; N8D75_00775 (NagA) [UXN28878.1]
CE14 (1): N8D75_06645 (McA) [XNZ66325.1]
CBM5+GH18 (1): N8D75_18175 [XNZ66330.1]
CBM16 (1): N8D75_08785 [UXN30312.1]
CBM35+CBM35+GH31 (1): N8D75_08605 (fragment) [UXN30377.2]
CBM38+GH81+CBM32+CBM32+CBM32 (1): N8D75_08760 [UXN30308.1]
CBM48+GH13 (5): N8D75_13055 (GlgB) [UXN27958.1]; N8D75_13045 [UXN27957.1]; N8D75_07520 (TreZ) [UXN30093.1]; N8D75_07530 (GlgX) [UXN30095.1]; N8D75_02895 (GlgX) [UXN29267.1]
CBM50 (1): N8D75_08425 [UXN30257.1]
CBM50+CBM50+CBM50+GH184 (1): N8D75_09680 [UXN27384.1]
CBM63 (1): N8D75_17665 [UXN30460.1]